L-phenylalanine biosynthesis in Pseudodesulfovibrio piezophilus C1TLV30

Class: Amino-acid biosynthesis. Proteins placed by automatic annotation (unreviewed entries).

Sub-pathway: phenylpyruvate from prephenate
Step 1 of 1: prephenate dehydratase (EC 4.2.1.51); chorismate mutase (EC 5.4.99.5). Genes: pheA (BN4_11438, M1WVQ4)
  prephenate + H(+) = 3-phenylpyruvate + CO2 + H2O [RHEA:21648]
  chorismate = prephenate [RHEA:13897]
